Reactions without an EC number in the metabolic network rhea_MYCS2 of Mycolicibacterium smegmatis (strain ATCC 700084 / mc(2)155) (Mycobacterium smegmatis)

- H(+) (translocated) <=> H(+) [generic compartment 1]
- oxidized [electron-transfer flavoprotein] + hexadecanoyl-CoA <=> reduced [electron-transfer flavoprotein] + (2E)-hexadecenoyl-CoA [generic compartment 1]. Genes: MSMEG_0406
- oxidized [electron-transfer flavoprotein] + hexanoyl-CoA <=> reduced [electron-transfer flavoprotein] + (2E)-hexenoyl-CoA [generic compartment 1]. Genes: MSMEG_0406
- diphosphate + tetradecanoyl-AMP <=> ATP + H(+) + tetradecanoate [generic compartment 1]. Genes: MSMEG_6393
- diphosphate + dodecanoyl-AMP <=> ATP + H(+) + dodecanoate [generic compartment 1]. Genes: MSMEG_6393 or MSMEG_2131
- 3-oxooctanoyl-CoA + NADPH + H(+) <=> (3R)-hydroxyoctanoyl-CoA + NADP(+) [generic compartment 1]. Genes: MSMEG_3150
- holo-[ACP] + dodecanoyl-AMP <=> AMP + Dodecanoyl-[acyl-carrier protein] [generic compartment 1]. Genes: MSMEG_2131
- oxidized [electron-transfer flavoprotein] + octadecanoyl-CoA <=> reduced [electron-transfer flavoprotein] + (2E)-octadecenoyl-CoA [generic compartment 1]. Genes: MSMEG_0406
- oxidized [electron-transfer flavoprotein] + dodecanoyl-CoA <=> reduced [electron-transfer flavoprotein] + (2E)-dodecenoyl-CoA [generic compartment 1]. Genes: MSMEG_0406
- a butanoate ester + H2O <=> butanoate + an aliphatic alcohol [generic compartment 1]. Genes: MSMEG_6394
- N(6)-succinyl-L-lysyl-[protein] + NAD(+) + H2O <=> L-lysyl-[protein] + 2''-O-succinyl-ADP-D-ribose + nicotinamide [generic compartment 1]. Genes: MSMEG_5175
- oxidized [electron-transfer flavoprotein] + decanoyl-CoA <=> reduced [electron-transfer flavoprotein] + (2E)-decenoyl-CoA [generic compartment 1]. Genes: MSMEG_0406
- 2 Fe(2+) + 2 H(+) + H2O2 <=> 2 Fe(3+) + 2 H2O [generic compartment 1]. Genes: MSMEG_6467
- oxidized coenzyme F420-(gamma-L-Glu)(n) + GTP + L-glutamate <=> oxidized coenzyme F420-(gamma-L-Glu)(n+1) + GDP + phosphate [generic compartment 1]. Genes: MSMEG_1829
- AH2 + a 3-oxo-Delta(1,4)-steroid <=> A + a 3-oxo-Delta(4)-steroid [generic compartment 1]. Genes: MSMEG_5941
- CDP + alpha,alpha-trehalose 6-phosphate + H(+) <=> D-glucose 6-phosphate + CDP-alpha-D-glucose [generic compartment 1]. Genes: MSMEG_5892
- D-glucose 6-phosphate + TDP-alpha-D-glucose <=> alpha,alpha-trehalose 6-phosphate + H(+) + 5-methyl-UDP [generic compartment 1]. Genes: MSMEG_5892
- CMP + a 1,2-diacyl-sn-glycero-3-phospho-(1D-myo-inositol-3-phosphate) <=> a CDP-1,2-diacyl-sn-glycerol + 1D-myo-inositol 3-phosphate [generic compartment 1]. Genes: MSMEG_2933
- CMP + 1,2-di-(9Z-octadecenoyl)-sn-glycero-3-phospho-(1D-myo-inositol-3-phosphate) + H(+) <=> 1D-myo-inositol 3-phosphate + 1,2-di-(9Z-octadecenoyl)-sn-glycero-3-cytidine-5'-diphosphate [generic compartment 1]. Genes: MSMEG_2933
- CMP + 1,2-dihexadecanoyl-sn-glycero-3-phospho-(1D-myo-inositol-3-phosphate) + H(+) <=> 1,2-dihexadecanoyl-sn-glycero-3-CDP + 1D-myo-inositol 3-phosphate [generic compartment 1]. Genes: MSMEG_2933
- peroxynitrite <=> nitrate [generic compartment 1]. Genes: MSMEG_6574 or MSMEG_5792
- holo-[ACP] + ATP + dodecanoate <=> diphosphate + AMP + Dodecanoyl-[acyl-carrier protein] [generic compartment 1]. Genes: MSMEG_2131
- hexadecanoyl-[ACP] + AMP <=> holo-[ACP] + hexadecanoyl-AMP [generic compartment 1]. Genes: MSMEG_2131
- hexadecanoate + holo-[ACP] + ATP <=> hexadecanoyl-[ACP] + diphosphate + AMP [generic compartment 1]. Genes: MSMEG_2131
- decanoate + ATP + H(+) <=> decanoyl-AMP + diphosphate [generic compartment 1]. Genes: MSMEG_6393
- 3-[(3aS,4S,5R,7aS)-5-hydroxy-7a-methyl-1-oxo-octahydro-1H-inden-4-yl]propanoyl-CoA + A <=> AH2 + (2E)-3-[(3aS,4S,5R,7aS)-5-hydroxy-7a-methyl-1-oxo-octahydro-1H-inden-4-yl]prop-2-enoyl-CoA [generic compartment 1]. Genes: MSMEG_6012 or MSMEG_6016
- (22R)-hydroxy-3-oxo-chol-4-ene-24-oyl-CoA <=> (22E)-3-oxochola-4,22-dien-24-oyl-CoA + H2O [generic compartment 1]. Genes: MSMEG_5915
- [protein]-peptidylproline (omega=0) <=> [protein]-peptidylproline (omega=180) [generic compartment 1]. Genes: MSMEG_4674
